Organism: Candidatus Profftella armatura. Proteins placed by automatic annotation (unreviewed entries).

Sub-pathway: AMP from ADP
Step 1 of 1: adenylate kinase (EC 2.7.4.3). Genes: adk (SSDC_01225, S5R3Z2)
  AMP + ATP = 2 ADP [RHEA:12973]

Pathway: AMP biosynthesis via salvage pathway (purine metabolism) in Candidatus Profftella armatura.
